A KEGG organism pathway
Organism: Ruoffia tabacinasalis (Prokaryotes > Bacteria > Bacilli > Ruoffia)
Projected from a reference pathway through KEGG orthologs, so not all of it need apply to this organism.
Only part of this genome's gene assignments is listed here.

## Reactions
- Enzyme N6-(dihydrolipoyl)lysine => Enzyme N6-(lipoyl)lysine. Enzyme N6-(dihydrolipoyl)lysine + NAD+ <=> Enzyme N6-(lipoyl)lysine + NADH + H+ (R07618, EC 1.8.1.4). Catalysed by dihydrolipoyl dehydrogenase: lpdA (VQP54_11675).
- 4-Trimethylammoniobutanal => 4-Trimethylammoniobutanoate. 4-Trimethylammoniobutanal + NAD+ + H2O <=> 4-Trimethylammoniobutanoate + NADH + H+ (R03283, EC 1.2.1.3). Catalysed by aldehyde dehydrogenase (NAD+): VQP54_10425.

This pathway is Lysine degradation - Ruoffia tabacinasalis.
KEGG pathway rtf00310
Class: Metabolism > Amino acid metabolism
